MapMan bin: Lipid metabolism > fatty acid metabolism > citrate shuttle > ATP-dependent citrate lyase heterodimer > alpha chain
Species: Cucumis sativus
Database: MapMan bin assignment (MapMan store resource 536)
Identifier: 5.1.1.2.1
Parent bin: Lipid metabolism > fatty acid metabolism > citrate shuttle > ATP-dependent citrate lyase heterodimer

Genes assigned to this bin (2):
- csav3_1g038000
- csav3_2g024770
